MapMan bin: External stimuli response > pathogen > effector-triggered immunity (ETI) network > immunity suppressor protein (SOBER/TIPSY)
Species: Cucumis sativus L.
Database: MapMan bin assignment (PLAZA 5.0)
Identifier: 26.9.2.6
Parent bin: External stimuli response > pathogen > effector-triggered immunity (ETI) network

Genes assigned to this bin (1):
- CsaV3_6G048570
